L-leucine biosynthesis in Embleya hyalina

Class: Amino-acid biosynthesis. Proteins placed by automatic annotation (unreviewed entries).

Sub-pathway: L-leucine from 3-methyl-2-oxobutanoate
Step 1 of 4: 2-isopropylmalate synthase (EC 2.3.3.13). Genes: leuA_1 (EHYA_01157, A0A401YFZ7), leuA_2 (EHYA_04135, A0A401YPC9)
  3-methyl-2-oxobutanoate + acetyl-CoA + H2O = (2S)-2-isopropylmalate + CoA + H(+) [RHEA:21524]
Step 2 of 4: 3-isopropylmalate dehydratase (EC 4.2.1.33). Genes: leuD (EHYA_08902, A0A401Z2P4), leuC_2 (EHYA_08901, A0A401Z2U0)
  (2R,3S)-3-isopropylmalate = (2S)-2-isopropylmalate [RHEA:32287]
Step 3 of 4: 3-isopropylmalate dehydrogenase (EC 1.1.1.85). Genes: leuB (EHYA_08887, A0A401Z2R2)
  (2R,3S)-3-isopropylmalate + NAD(+) = 4-methyl-2-oxopentanoate + CO2 + NADH [RHEA:32271]
Step 4 of 4: branched-chain-amino-acid transaminase (EC 2.6.1.42). Genes: ilvE (EHYA_05837, A0A401YU67), ilvE (EHYA_08888, A0A401Z2S8)
  L-valine + 2-oxoglutarate = 3-methyl-2-oxobutanoate + L-glutamate [RHEA:24813]
  L-leucine + 2-oxoglutarate = 4-methyl-2-oxopentanoate + L-glutamate [RHEA:18321]
  L-isoleucine + 2-oxoglutarate = (S)-3-methyl-2-oxopentanoate + L-glutamate [RHEA:24801]
